S-adenosylmethioninamine biosynthesis in Rhodanobacter glycinis

Class: Amine and polyamine biosynthesis. Proteins placed by automatic annotation (unreviewed entries).

Sub-pathway: S-adenosylmethioninamine from S-adenosyl-L-methionine
Step 1 of 1: adenosylmethionine decarboxylase (EC 4.1.1.50). Genes: speD (SAMN05192579_103112, A0A1I3ZTZ2), speD (EAH88_04090, A0A502CGG2)
  S-adenosyl-L-methionine + H(+) = S-adenosyl 3-(methylsulfanyl)propylamine + CO2 [RHEA:15981]
